MapMan bin: Cell cycle organisation > mitosis and meiosis > meiotic recombination > meiotic crossover > class II interference-insensitive crossover pathway > MUS81-dependent pathway > MUS81-EME1 Holliday junction cleavage heterodimer > component EME1
Species: Davidia involucrata
Database: MapMan bin assignment (PLAZA 5.0)
Identifier: 13.3.5.5.2.1.1.2
Parent bin: Cell cycle organisation > mitosis and meiosis > meiotic recombination > meiotic crossover > class II interference-insensitive crossover pathway > MUS81-dependent pathway > MUS81-EME1 Holliday junction cleavage heterodimer

Genes assigned to this bin (1):
- Dinv16426
